Organism: Mycobacterium palustre. Proteins placed by automatic annotation (unreviewed entries).

Sub-pathway: alpha-ribazole from 5,6-dimethylbenzimidazole
Step 1 of 2: nicotinate-nucleotide--dimethylbenzimidazole phosphoribosyltransferase (EC 2.4.2.21). Genes: cobT (AWC19_05785, A0A1X1ZRC3)
  5,6-dimethylbenzimidazole + nicotinate beta-D-ribonucleotide = alpha-ribazole 5'-phosphate + nicotinate + H(+) [RHEA:11196]

Pathway: alpha-ribazole biosynthesis (nucleoside biosynthesis) in Mycobacterium palustre.
